Organism: Pseudodesulfovibrio piezophilus C1TLV30. Proteins placed by automatic annotation (unreviewed entries).

Member: acyl phosphate:glycerol-3-phosphate acyltransferase (EC 2.3.1.275). Genes: plsY (BN4_20292, M1WSS4)
  an acyl phosphate + sn-glycerol 3-phosphate = a 1-acyl-sn-glycero-3-phosphate + phosphate [RHEA:34075]
Member: phosphate acyltransferase (EC 2.3.1.274). Genes: plsX (BN4_11613, M1WW06)
  a fatty acyl-[ACP] + phosphate = an acyl phosphate + holo-[ACP] [RHEA:42292]

Pathway: phospholipid metabolism (lipid metabolism) in Pseudodesulfovibrio piezophilus C1TLV30.
